Organism: Rhizoctonia solani AG-1 IB. Proteins placed by automatic annotation (unreviewed entries).

Other members. Genes: RSOLAG1IB_04920 (A0A0B7G0G9)

Pathway: IMP biosynthesis via salvage pathway (purine metabolism) in Rhizoctonia solani AG-1 IB.
